Carnitine biosynthesis in Amblyomma aureolatum

Class: Amine and polyamine biosynthesis. Proteins placed by automatic annotation (unreviewed entries).

Other members. Genes: A0A1E1X7B8, A0A1E1XAA2
